Pathway: Sphingolipid metabolism - Erythranthe guttata (spotted monkey flower)
KEGG pathway egt00600
Organism: Erythranthe guttata (spotted monkey flower) (Eukaryotes > Plants > Eudicots > Lopseed family)
The steps and any description are KEGG's general ones. This genome's genes are matched to them by orthology.
Class: Metabolism > Lipid metabolism

Sphingosine biosynthesis (module M00099, complete in this genome)
1. Palmitoyl-CoA => 3-Dehydrosphinganine. Palmitoyl-CoA + L-Serine <=> 3-Dehydrosphinganine + CoA + CO2 (R01281, EC 2.3.1.50). Catalysed by serine palmitoyltransferase: 105972365, LCB1 (105949672).
2. 3-Dehydrosphinganine => Sphinganine. Sphinganine + NADP+ <=> 3-Dehydrosphinganine + NADPH + H+ (R02978, EC 1.1.1.102). Catalysed by 3-dehydrosphinganine reductase: TSC10B (105953353), 105961619.
3. Sphinganine => Dihydroceramide. Reaction R06517. No gene is listed for this step.
4. Dihydroceramide => N-Acylsphingosine. Dihydroceramide + 2 Ferrocytochrome b5 + Oxygen + 2 H+ <=> N-Acylsphingosine + 2 Ferricytochrome b5 + 2 H2O (R06519, EC 1.14.19.17). Catalysed by sphingolipid 4-desaturase/C4-monooxygenase: DES-1-LIKE (105968934).
5. N-Acylsphingosine => Sphingosine. N-Acylsphingosine + H2O <=> Fatty acid + Sphingosine (R01494, EC 3.5.1.23). Catalysed by neutral ceramidase: 105956622.

Sphingosine degradation (module M00100, complete in this genome)
1. Sphingosine => Sphingosine 1-phosphate. Sphingosine + ATP <=> Sphingosine 1-phosphate + ADP (R01926, EC 2.7.1.91). Catalysed by sphingosine kinase: SPHK1 (105969076).
2. Sphingosine 1-phosphate => Ethanolamine phosphate. Sphingosine 1-phosphate <=> Ethanolamine phosphate + Hexadecenal (R06516, EC 4.1.2.27). Catalysed by sphinganine-1-phosphate aldolase: DPL1 (105957997).

Further reactions
  Dihydroceramide => Sphinganine. Dihydroceramide + H2O <=> Fatty acid + Sphinganine (R06518, EC 3.5.1.23). Catalysed by dihydroceramidase: 105963128, 105964659; neutral ceramidase: 105956622.
  Sphinganine => Sphinganine 1-phosphate. ATP + Sphinganine <=> ADP + Sphinganine 1-phosphate (R02976, EC 2.7.1.91). Catalysed by sphingosine kinase: SPHK1.
  Sphinganine 1-phosphate => Ethanolamine phosphate. Sphinganine 1-phosphate <=> Ethanolamine phosphate + Hexadecanal (R02464, EC 4.1.2.27). Catalysed by sphinganine-1-phosphate aldolase: DPL1.
  Sphinganine => Phytosphingosine. Sphinganine + 2 Ferrocytochrome b5 + Oxygen + 2 H+ <=> Phytosphingosine + 2 Ferricytochrome b5 + H2O (R06525, EC 1.14.18.5). Catalysed by sphinganine C4-monooxygenase: 105967689, 105959387, 105974689.
  Phytoceramide => Phytosphingosine. Phytoceramide + H2O <=> Fatty acid + Phytosphingosine (R06528, EC 3.5.1.23). Catalysed by neutral ceramidase: 105956622.
  Dihydroceramide => Phytoceramide. Dihydroceramide + 2 Ferrocytochrome b5 + Oxygen + 2 H+ <=> Phytoceramide + 2 Ferricytochrome b5 + H2O (R06526, EC 1.14.18.5). Catalysed by sphinganine C4-monooxygenase: 105967689, 105959387, 105974689.
  N-Acylsphingosine => Ceramide 1-phosphate. ATP + N-Acylsphingosine <=> ADP + Ceramide 1-phosphate (R01495, EC 2.7.1.138). Catalysed by ceramide kinase: ACD5 (105977907).
  Digalactosylceramide => Galactosylceramide. Digalactosylceramide + H2O <=> Galactosylceramide + D-Galactose (R04019, EC 3.2.1.22). Catalysed by alpha-galactosidase: 105966143, 105954276, 105968238, 105974988, 105977584.
  Glucosylceramide => N-Acylsphingosine. Glucosylceramide + H2O <=> D-Glucose + N-Acylsphingosine (R01498, EC 3.2.1.45). Catalysed by non-lysosomal glucosylceramidase: 105960595, 105963103.
  Lactosylceramide => Glucosylceramide. Lactosylceramide + H2O <=> Glucosylceramide + D-Galactose (R03355, EC 3.2.1.23). Catalysed by beta-galactosidase: 105957055; beta-galactosidase: BGAL17 (105975657).
  Gangliotriaosylceramide-II3 sulfate => Lactosylceramide sulfate. Gangliotriaosylceramide-II3 sulfate + H2O <=> Lactosylceramide sulfate + N-Acetyl-D-galactosamine (R12963, EC 3.2.1.52). Catalysed by hexosaminidase: HEXO3 (105955473), 105969500, 105952409, HEXO1 (105977772).
  Globoside => alpha-D-Galactosyl-(1->4)-beta-D-galactosyl-(1->4)-beta-D-glucosyl-(1<->1)-ceramide. alpha-D-Galactosyl-(1->4)-beta-D-galactosyl-(1->4)-beta-D-glucosyl-(1<->1)-ceramide + N-Acetyl-D-galactosamine <=> Globoside + H2O (R04184, EC 3.2.1.52). Catalysed by hexosaminidase: HEXO3, 105969500, 105952409, HEXO1.
  alpha-D-Galactosyl-(1->4)-beta-D-galactosyl-(1->4)-beta-D-glucosyl-(1<->1)-ceramide => Lactosylceramide. alpha-D-Galactosyl-(1->4)-beta-D-galactosyl-(1->4)-beta-D-glucosyl-(1<->1)-ceramide + H2O <=> D-Galactose + Lactosylceramide (R03618, EC 3.2.1.22). Catalysed by alpha-galactosidase: 105966143, 105954276, 105968238, 105974988, 105977584.
  D-Galactosyl-N-acetyl-D-galactosaminyl-(N-acetylneuraminyl)-D-galactosyl-D-glucosylceramide => N-Acetyl-D-galactosaminyl-(N-acetylneuraminyl)-D-galactosyl-D-glucosylceramide. D-Galactosyl-N-acetyl-D-galactosaminyl-(N-acetylneuraminyl)-D-galactosyl-D-glucosylceramide + H2O <=> N-Acetyl-D-galactosaminyl-(N-acetylneuraminyl)-D-galactosyl-D-glucosylceramide + D-Galactose (R04633, EC 3.2.1.23). Catalysed by beta-galactosidase: BGAL17.
  N-Acetyl-D-galactosaminyl-(N-acetylneuraminyl)-D-galactosyl-D-glucosylceramide => GM3. N-Acetyl-D-galactosaminyl-(N-acetylneuraminyl)-D-galactosyl-D-glucosylceramide + H2O <=> GM3 + N-Acetyl-D-galactosamine (R04586, EC 3.2.1.52). Catalysed by hexosaminidase: HEXO3, 105969500, 105952409, HEXO1.
  GA1 => GA2. GA1 + H2O <=> GA2 + D-Galactose (R05112, EC 3.2.1.23). Catalysed by beta-galactosidase: BGAL17.
  GA2 => Lactosylceramide. GA2 + H2O <=> Lactosylceramide + N-Acetyl-D-galactosamine (R03492, EC 3.2.1.52). Catalysed by hexosaminidase: HEXO3, 105969500, 105952409, HEXO1.
  D-Glucosylsphingosine => Sphingosine. D-Glucosylsphingosine + H2O <=> D-Glucose + Sphingosine (R13178, EC 3.2.1.45). Catalysed by non-lysosomal glucosylceramidase: 105960595, 105963103.

Other genes on the map
  105953169: prosaposin-like [K12382]

Modules complete in this genome
  Sphingosine biosynthesis (M00099)
  Sphingosine degradation (M00100)
  Ceramide biosynthesis (M00094)
